GDP-L-fucose biosynthesis via de novo pathway in Pukyongiella litopenaei

Class: Nucleotide-sugar biosynthesis. Proteins placed by automatic annotation (unreviewed entries).

Sub-pathway: GDP-L-fucose from GDP-alpha-D-mannose
Step 2 of 2: GDP-L-fucose synthase (EC 1.1.1.271). Genes: fcl (C6Y53_14780, A0A2S0MSP6)
  GDP-beta-L-fucose + NADP(+) = GDP-4-dehydro-alpha-D-rhamnose + NADPH + H(+) [RHEA:18885]
